Aminobacter niigataensis DMFA1
==============================

Carbohydrate-active enzymes of this genome, by CAZy family (locus or protein name [GenBank protein]).
Taxonomy ID: 83265
Lineage: cellular organisms; Bacteria; Pseudomonadati; Pseudomonadota; Alphaproteobacteria; Hyphomicrobiales; Phyllobacteriaceae; Aminobacter
Glycoside Hydrolases (GH) in 3 proteins; GlycosylTransferases (GT) in 2 proteins; Carbohydrate Esterases (CE) in 1 proteins

GH23 (1): RAR13_29815 [WMD00579.1]
GH144 (1): RAR13_30405 [WMD00248.1]
GHnc (1): RAR13_28685 [WMD00064.1]
GT4+GT2 (1): RAR13_30340 [WMD00236.1]
CE4 (1): RAR13_31340 (PuuE) [WMD00422.1]